3-deoxy-D-manno-octulosonate biosynthesis in Hymenobacter amundsenii

Class: Carbohydrate biosynthesis. Proteins placed by automatic annotation (unreviewed entries).

Sub-pathway: 3-deoxy-D-manno-octulosonate from D-ribulose 5-phosphate
Step 2 of 3: 3-deoxy-8-phosphooctulonate synthase (EC 2.5.1.55). Genes: kdsA (CDA63_17130, A0A246FH72)
  D-arabinose 5-phosphate + phosphoenolpyruvate + H2O = 3-deoxy-alpha-D-manno-2-octulosonate-8-phosphate + phosphate [RHEA:14053]
